Purine and Pyrimidine Biosynthesis in Pseudomonas lutea DSM 17257
Subsystem of EMBL GEMs Pseudomonas lutea DSM 17257, a genome-scale metabolic model of Pseudomonas lutea DSM 17257. It holds 21 reactions and 25 genes.
The model file names no subsystems; reactions are grouped by the subsystem or pathway that their identifiers have in BiGG, VMH, KEGG or MetaCyc, so a group may be only a fragment of its pathway.

reaction | equation | compartment | EC | gene rule | PMID
ADSS: Adenylosuccinate synthase | L-Aspartate + GTP + IMP → N6-(1,2-Dicarboxyethyl)-AMP + GDP + 2 H+ + Phosphate | cytosol | 6.3.4.4 | WP_037015720.1 | -
ADSL1r: Adenylsuccinate lyase | N6-(1,2-Dicarboxyethyl)-AMP ⇌ AMP + Fumarate | cytosol | 4.3.2.2 | WP_037008831.1 | -
ADSL2r: Adenylosuccinate lyase | (S)-2-[5-Amino-1-(5-phospho-D-ribosyl)imidazole-4-carboxamido]succinate ⇌ 5-Amino-1-(5-Phospho-D-ribosyl)imidazole-4-carboxamide + Fumarate | cytosol | 4.3.2.2 | WP_037008831.1 | -
AICART: Phosphoribosylaminoimidazolecarboxamide formyltransferase | 10-Formyltetrahydrofolate + 5-Amino-1-(5-Phospho-D-ribosyl)imidazole-4-carboxamide ⇌ 5-Formamido-1-(5-phospho-D-ribosyl)imidazole-4-carboxamide + 5,6,7,8-Tetrahydrofolate | cytosol | 2.1.2.3 | WP_037015540.1 | -
IMPC: IMP cyclohydrolase | H2O + IMP ⇌ 5-Formamido-1-(5-phospho-D-ribosyl)imidazole-4-carboxamide | cytosol | 3.5.4.10 | WP_037015540.1 | -
GARFT: Phosphoribosylglycinamide formyltransferase | 10-Formyltetrahydrofolate + N1-(5-Phospho-D-ribosyl)glycinamide ⇌ N2-Formyl-N1-(5-phospho-D-ribosyl)glycinamide + H+ + 5,6,7,8-Tetrahydrofolate | cytosol | 2.1.2.2 | WP_037009304.1 or WP_037013203.1 | -
PRFGS: Phosphoribosylformylglycinamidine synthase | ATP + N2-Formyl-N1-(5-phospho-D-ribosyl)glycinamide + L-Glutamine + H2O → ADP + 2-(Formamido)-N1-(5-phospho-D-ribosyl)acetamidine + L-Glutamate + H+ + Phosphate | cytosol | 6.3.5.3 | WP_037010658.1 or WP_037012455.1 | -
PRAIS: Phosphoribosylaminoimidazole synthase | ATP + 2-(Formamido)-N1-(5-phospho-D-ribosyl)acetamidine → ADP + 5-amino-1-(5-phospho-D-ribosyl)imidazole + 2 H+ + Phosphate | cytosol | 6.3.3.1 | WP_037011983.1 | -
ASPCT: Aspartate carbamoyltransferase | L-Aspartate + Carbamoyl phosphate → N-Carbamoyl-L-aspartate + H+ + Phosphate | cytosol | 2.1.3.2 | WP_037018862.1 | -
DHORTS: Dihydroorotase | (S)-Dihydroorotate + H2O ⇌ N-Carbamoyl-L-aspartate + H+ | cytosol | 3.5.2.3 | WP_037009205.1 or WP_037012289.1 or WP_037018860.1 | -
CTPS2: CTP synthase (glutamine) | ATP + L-Glutamine + H2O + UTP → ADP + CTP + L-Glutamate + 2 H+ + Phosphate | cytosol | 6.3.4.2 | WP_037013422.1 or WP_037014220.1 | -
DHORDi: Dihydoorotic acid dehydrogenase  irreversible | (S)-Dihydroorotate + O2 → Hydrogen peroxide + Orotate | cytosol | 1.3.99.11 | WP_037011026.1 | -
ORPT: Orotate phosphoribosyltransferase | Orotidine 5'-phosphate + Diphosphate ⇌ Orotate + 5-Phospho-alpha-D-ribose 1-diphosphate | cytosol | 2.4.2.10 | WP_037016690.1 | -
GLUPRT: Glutamine phosphoribosyldiphosphate amidotransferase | L-Glutamine + H2O + 5-Phospho-alpha-D-ribose 1-diphosphate → L-Glutamate + Diphosphate + 5-Phospho-beta-D-ribosylamine | cytosol | 2.4.2.14 | WP_037011735.1 | -
PRAGSr: Phosphoribosylglycinamide synthase | ATP + Glycine + 5-Phospho-beta-D-ribosylamine ⇌ ADP + N1-(5-Phospho-D-ribosyl)glycinamide + H+ + Phosphate | cytosol | 6.3.4.13 | WP_037015543.1 | -
GART: GAR transformylase-T | ATP + Formate + N1-(5-Phospho-D-ribosyl)glycinamide → ADP + N2-Formyl-N1-(5-phospho-D-ribosyl)glycinamide + H+ + Phosphate | cytosol | 2.1.2.- | WP_037012449.1 | -
IMPD: IMP dehydrogenase | H2O + IMP + Nicotinamide adenine dinucleotide → H+ + Nicotinamide adenine dinucleotide - reduced + Xanthosine 5'-phosphate | cytosol | 1.1.1.205 | WP_037010735.1 or WP_037012465.1 | -
GMPS: GMP synthase | ATP + Ammonium + Xanthosine 5'-phosphate → AMP + GMP + 2 H+ + Diphosphate | cytosol | 6.3.5.2 | WP_037009098.1 | -
GMPS2: GMP synthase | ATP + L-Glutamine + H2O + Xanthosine 5'-phosphate → AMP + L-Glutamate + GMP + 2 H+ + Diphosphate | cytosol | 6.3.5.2 | WP_037009098.1 or WP_037012464.1 | -
OMPDC: Orotidine-5'-phosphate decarboxylase | H+ + Orotidine 5'-phosphate → CO2 + UMP | cytosol | 4.1.1.23 | WP_037013439.1 | -
PRASCSi: Phosphoribosylaminoimidazolesuccinocarboxamide synthase | 5-amino-1-(5-phospho-D-ribosyl)imidazole-4-carboxylate + L-Aspartate + ATP → (S)-2-[5-Amino-1-(5-phospho-D-ribosyl)imidazole-4-carboxamido]succinate + ADP + H+ + Phosphate | cytosol | 6.3.2.6 | WP_037017287.1 | -